ADP-L-glycero-beta-D-manno-heptose biosynthesis in Xanthobacter tagetidis

Class: Nucleotide-sugar biosynthesis. Proteins placed by automatic annotation (unreviewed entries).

Sub-pathway: ADP-L-glycero-beta-D-manno-heptose from D-glycero-beta-D-manno-heptose 7-phosphate
Step 3 of 4: D-glycero-beta-D-manno-heptose 1-phosphate adenylyltransferase (EC 2.7.7.70); D-glycero-beta-D-manno-heptose-7-phosphate kinase (EC 2.7.1.167). Genes: rfaE1 (D9R14_20105, A0A3L7A0B8)
  D-glycero-beta-D-manno-heptose 1-phosphate + ATP + H(+) = ADP-D-glycero-beta-D-manno-heptose + diphosphate [RHEA:27465]
  D-glycero-beta-D-manno-heptose 7-phosphate + ATP = D-glycero-beta-D-manno-heptose 1,7-bisphosphate + ADP + H(+) [RHEA:27473]
Step 4 of 4: ADP-glyceromanno-heptose 6-epimerase (EC 5.1.3.20). Genes: rfaD (D9R14_20110, A0A3L7A0N1)
  ADP-D-glycero-beta-D-manno-heptose = ADP-L-glycero-beta-D-manno-heptose [RHEA:17577]
